Arginine biosynthesis - Hydractinia symbiolongicarpus
KEGG pathway hsy00220
Organism: Hydractinia symbiolongicarpus (Eukaryotes > Animals > other Eumetazoa > Cnidarians)
The steps and any description are KEGG's general ones. This genome's genes are matched to them by orthology.
Class: Metabolism > Amino acid metabolism

Arginine biosynthesis, ornithine => arginine (module M00844, complete in this genome)
1. Carbamoyl phosphate + L-Ornithine => L-Citrulline. Carbamoyl phosphate + L-Ornithine <=> Orthophosphate + L-Citrulline (R01398, EC 2.1.3.3). Catalysed by ornithine carbamoyltransferase: 130645560.
2. L-Citrulline + L-Aspartate => N-(L-Arginino)succinate. ATP + L-Citrulline + L-Aspartate <=> AMP + Diphosphate + N-(L-Arginino)succinate (R01954, EC 6.3.4.5). Catalysed by argininosuccinate synthase: 130612669.
3. N-(L-Arginino)succinate => L-Arginine + Fumarate. N-(L-Arginino)succinate <=> Fumarate + L-Arginine (R01086, EC 4.3.2.1). Catalysed by argininosuccinate lyase: 130621703, 130622455.

Ornithine-ammonia cycle (module M00978, partly present)
1. Ammonia => L-Glutamine. ATP + L-Glutamate + Ammonia <=> ADP + Orthophosphate + L-Glutamine (R00253, EC 6.3.1.2). Catalysed by glutamine synthetase: 130639621, 130642601.
2. L-Glutamine => Carbamoyl phosphate. 2 ATP + L-Glutamine + HCO3- + H2O <=> 2 ADP + Orthophosphate + L-Glutamate + Carbamoyl phosphate (R00575, EC 6.3.5.5). Catalysed by carbamoyl-phosphate synthase / aspartate carbamoyltransferase / dihydroorotase: 130653926.
3. Carbamoyl phosphate => L-Citrulline. Reaction R01398 (130645560), as in step 1 of module M00844.
4. L-Citrulline => N-(L-Arginino)succinate. Reaction R01954 (130612669), as in step 2 of module M00844.
5. N-(L-Arginino)succinate => L-Arginine. Reaction R01086 (130621703, 130622455), as in step 3 of module M00844.
6. L-Arginine => CO2 + Ammonia. Reaction R13308. No gene is listed for this step.

Further reactions
  L-Arginine => L-Ornithine + Urea. L-Arginine + H2O <=> L-Ornithine + Urea (R00551, EC 3.5.3.1). Catalysed by arginase: 130657963.
  L-Glutamate <=> Ammonia. L-Glutamate + NAD+ + H2O <=> 2-Oxoglutarate + Ammonia + NADH + H+ (R00243, EC 1.4.1.3). Catalysed by glutamate dehydrogenase (NAD(P)+): 130654272.
  L-Glutamate <=> Ammonia. L-Glutamate + NADP+ + H2O <=> 2-Oxoglutarate + Ammonia + NADPH + H+ (R00248, EC 1.4.1.3, 1.4.1.4). Catalysed by glutamate dehydrogenase (NAD(P)+): 130654272; glutamate dehydrogenase (NADP+): 130654694.
  L-Arginine <=> L-Citrulline. 2 L-Arginine + 4 Oxygen + 3 NADPH + 3 H+ <=> 2 Nitric oxide + 2 L-Citrulline + 3 NADP+ + 4 H2O (R00557, EC 1.14.13.39). Catalysed by nitric-oxide synthase, brain: 130613373, 130628780, 130629288; nitric-oxide synthase, inducible: 130628992.
  L-Glutamine => Ammonia. L-Glutamine + H2O <=> L-Glutamate + Ammonia (R00256, EC 6.3.5.5). Catalysed by carbamoyl-phosphate synthase / aspartate carbamoyltransferase / dihydroorotase: 130653926.
  2-Oxoglutarate => L-Glutamate. L-Alanine + 2-Oxoglutarate <=> Pyruvate + L-Glutamate (R00258, EC 2.6.1.2). Catalysed by alanine transaminase: 130614265.
  2-Oxoglutarate => L-Glutamate. L-Aspartate + 2-Oxoglutarate <=> Oxaloacetate + L-Glutamate (R00355, EC 2.6.1.1). Catalysed by aspartate aminotransferase, cytoplasmic: 130644849, 130645968; aspartate aminotransferase, mitochondrial: 130613700.

Modules complete in this genome
  Arginine biosynthesis, ornithine => arginine (M00844)
